PHAs Metabolism in Antarctobacter heliothermus DSM 11445
Subsystem of EMBL GEMs Antarctobacter heliothermus DSM 11445, a genome-scale metabolic model of Antarctobacter heliothermus DSM 11445. It holds 24 reactions and 3 genes.
The model file names no subsystems; reactions are grouped by the subsystem or pathway that their identifiers have in BiGG, VMH, KEGG or MetaCyc, so a group may be only a fragment of its pathway.

1. 3 Hydroxyacyl ACPCoA Transacylase (3HAACOAT100)
   (R)-3-Hydroxydecanoyl-[acyl-carrier protein] + CoA ⇌ Acyl carrier protein + (R)-Hydroxydecanoyl-CoA  (cytosol)

2. 3 Hydroxyacyl ACPCoA Transacylase (3HAACOAT120)
   (R)-3-Hydroxydodecanoyl-[acyl-carrier protein] + CoA ⇌ Acyl carrier protein + (R)-3-Hydroxydodecanoyl-CoA  (cytosol)

3. 3 Hydroxyacyl ACPCoA Transacylase (3HAACOAT140)
   (R)-3-Hydroxytetradecanoyl-[acyl-carrier protein] + CoA ⇌ Acyl carrier protein + (R)-3-hydroxytetradecanoyl-coa  (cytosol)

4. 3 Hydroxyacyl ACPCoA Transacylase (3HAACOAT60)
   (R)-3-Hydroxyhexanoyl-[acyl-carrier protein] + CoA ⇌ Acyl carrier protein + (R)-Hydroxyhexanoyl-CoA  (cytosol)

5. 3 Hydroxyacyl ACPCoA Transacylase (3HAACOAT80)
   (R)-3-Hydroxyoctanoyl-[acyl-carrier protein] + CoA ⇌ Acyl carrier protein + (R)-Hydroxyoctanoyl-CoA  (cytosol)

6. PHAPC80
   (R)-Hydroxyoctanoyl-CoA + Medium-chain length Polyhydroxyalkanoate growing. → CoA + C8:0-Medium-chain length Polyhydroxyalkanoate.  (cytosol)
   Genes: WP_089276832.1 or WP_089279882.1

7. DPHAPC80
   CoA + C8:0-Medium-chain length Polyhydroxyalkanoate. → (R)-Hydroxyoctanoyl-CoA + Medium-chain length Polyhydroxyalkanoate growing.  (cytosol)

8. 3R  3 Hydroxyacyl CoANADP oxidoreductase (RHACOAR80), EC 1.1.1.36
   3-Oxooctanoyl-CoA + H+ + NADPH ⇌ NADP+ + (R)-Hydroxyoctanoyl-CoA  (cytosol)
   Genes: WP_089278599.1

9. PHAPC100
   (R)-Hydroxydecanoyl-CoA + Medium-chain length Polyhydroxyalkanoate growing. → CoA + C10:0-Medium-chain length Polyhydroxyalkanoate.  (cytosol)
   Genes: WP_089276832.1 or WP_089279882.1

10. DPHAPC100
   CoA + C10:0-Medium-chain length Polyhydroxyalkanoate. → (R)-Hydroxydecanoyl-CoA + Medium-chain length Polyhydroxyalkanoate growing.  (cytosol)

11. 3R  3 Hydroxyacyl CoANADP oxidoreductase (RHACOAR100), EC 1.1.1.36
   3-Oxodecanoyl-CoA + H+ + NADPH ⇌ NADP+ + (R)-Hydroxydecanoyl-CoA  (cytosol)
   Genes: WP_089278599.1

12. PHAPC120
   (R)-3-Hydroxydodecanoyl-CoA + Medium-chain length Polyhydroxyalkanoate growing. → CoA + C12:0-Medium-chain length Polyhydroxyalkanoate.  (cytosol)
   Genes: WP_089276832.1 or WP_089279882.1

13. DPHAPC120
   CoA + C12:0-Medium-chain length Polyhydroxyalkanoate. → (R)-3-Hydroxydodecanoyl-CoA + Medium-chain length Polyhydroxyalkanoate growing.  (cytosol)

14. R  Hydroxyacyl CoANADP oxidoreductase (RHACOAR120)
   3-Oxododecanoyl-CoA + H+ + NADPH ⇌ NADP+ + (R)-3-Hydroxydodecanoyl-CoA  (cytosol)
   Genes: WP_089278599.1

15. PHAPC121
   (R)-Hydroxydodecanoyl-5-en-CoA + Medium-chain length Polyhydroxyalkanoate growing. → CoA + C12:1-Medium-chain length Polyhydroxyalkanoate.  (cytosol)
   Genes: WP_089276832.1 or WP_089279882.1

16. DPHAPC121
   CoA + C12:1-Medium-chain length Polyhydroxyalkanoate. → (R)-Hydroxydodecanoyl-5-en-CoA + Medium-chain length Polyhydroxyalkanoate growing.  (cytosol)

17. PHAPC140
   (R)-3-hydroxytetradecanoyl-coa + Medium-chain length Polyhydroxyalkanoate growing. → CoA + C14:0-Medium-chain length Polyhydroxyalkanoate.  (cytosol)
   Genes: WP_089276832.1 or WP_089279882.1

18. DPHAPC140
   CoA + C14:0-Medium-chain length Polyhydroxyalkanoate. → (R)-3-hydroxytetradecanoyl-coa + Medium-chain length Polyhydroxyalkanoate growing.  (cytosol)

19. 3R  3 Hydroxyacyl CoANADP oxidoreductase (RHACOAR140), EC 1.1.1.36
   3-Oxotetradecanoyl-CoA + H+ + NADPH ⇌ NADP+ + (R)-3-hydroxytetradecanoyl-coa  (cytosol)
   Genes: WP_089278599.1

20. PHAPC141
   (R)-3-hydroxy-cis-myristol-7-eoyl-CoA + Medium-chain length Polyhydroxyalkanoate growing. → CoA + C14:1-Medium-chain length Polyhydroxyalkanoate.  (cytosol)
   Genes: WP_089276832.1 or WP_089279882.1

21. DPHAPC141
   CoA + C14:1-Medium-chain length Polyhydroxyalkanoate. → (R)-3-hydroxy-cis-myristol-7-eoyl-CoA + Medium-chain length Polyhydroxyalkanoate growing.  (cytosol)

22. PHAPC60
   (R)-Hydroxyhexanoyl-CoA + Medium-chain length Polyhydroxyalkanoate growing. → CoA + C6:0-Medium-chain length Polyhydroxyalkanoate  (cytosol)
   Genes: WP_089276832.1 or WP_089279882.1

23. DPHAPC60
   CoA + C6:0-Medium-chain length Polyhydroxyalkanoate → (R)-Hydroxyhexanoyl-CoA + Medium-chain length Polyhydroxyalkanoate growing.  (cytosol)

24. 3R  3 Hydroxyacyl CoANADP oxidoreductase (RHACOAR60), EC 1.1.1.36
   3-Oxohexanoyl-CoA + H+ + NADPH ⇌ NADP+ + (R)-Hydroxyhexanoyl-CoA  (cytosol)
   Genes: WP_089278599.1